# Vesicle trafficking > post-Golgi trafficking > target membrane fusion > membrane fusion complexes > Qa-type SNARE components > SYP3-group component

Organism: Gossypium hirsutum
Source: MapMan bin assignment (PLAZA 5.0)

Genes assigned to this bin (8):
Gohir.D10G246100 Gohir.A13G203800 Gohir.A10G233800 Gohir.D13G209100 Gohir.D06G048200 Gohir.A05G011000 Gohir.A06G048200 Gohir.D05G011700

Identifier: 22.3.5.1.1.3
Parent bin: Vesicle trafficking > post-Golgi trafficking > target membrane fusion > membrane fusion complexes > Qa-type SNARE components
